A KEGG organism pathway
Organism: Infirmifilum uzonense (Prokaryotes > Archaea > Thermoproteota > Infirmifilum)
Genes are placed on KEGG's reference pathway by orthology. The organism may not use every step.

[Reactions]
- Pyruvate <=> Acetyl-CoA. 2 Reduced ferredoxin + Acetyl-CoA + CO2 + 2 H+ <=> 2 Oxidized ferredoxin + Pyruvate + CoA (R01196, EC 1.2.7.1, 1.2.7.11). Catalysed by pyruvate ferredoxin oxidoreductase alpha subunit: MA03_06860, porA (MA03_07670); pyruvate ferredoxin oxidoreductase beta subunit: MA03_06855, MA03_07675; pyruvate ferredoxin oxidoreductase delta subunit: MA03_06865, MA03_07665; pyruvate ferredoxin oxidoreductase gamma subunit: MA03_06870, MA03_07660; 2-oxoglutarate/2-oxoacid ferredoxin oxidoreductase subunit alpha: MA03_04020, MA03_04840; 2-oxoglutarate/2-oxoacid ferredoxin oxidoreductase subunit beta: MA03_04015, MA03_04845.
- Pyruvate <=> Phosphoenolpyruvate. ATP + Pyruvate + H2O <=> AMP + Phosphoenolpyruvate + Orthophosphate (R00199, EC 2.7.9.2). Catalysed by pyruvate, water dikinase: MA03_06660.
- Acetyl phosphate => Acetate. Acetyl phosphate + H2O <=> Acetate + Orthophosphate (R00317, EC 3.6.1.7). Catalysed by acylphosphatase: MA03_04490.
- Acetate <=> Acetyl-CoA. ATP + Acetate + CoA <=> ADP + Acetyl-CoA + Orthophosphate (R00229, EC 6.2.1.13). Catalysed by acetate---CoA ligase (ADP-forming) subunit alpha: MA03_08275; acetate---CoA ligase (ADP-forming) subunit beta: MA03_00930; acetate---CoA ligase (ADP-forming): MA03_06595.
- Acetate <=> Acetyl adenylate. ATP + Acetate <=> Diphosphate + Acetyl adenylate (R00316, EC 6.2.1.1). Catalysed by acetyl-CoA synthetase: MA03_05485.
- Acetyl adenylate <=> Acetyl-CoA. Acetyl adenylate + CoA <=> AMP + Acetyl-CoA (R00236, EC 6.2.1.1). Catalysed by acetyl-CoA synthetase: MA03_05485.
- Acetyl-CoA => Acetoacetyl-CoA. 2 Acetyl-CoA <=> CoA + Acetoacetyl-CoA (R00238, EC 2.3.1.9). Catalysed by acetyl-CoA C-acetyltransferase: MA03_05710.
- Pyruvate => Oxaloacetate. ATP + Pyruvate + HCO3- <=> ADP + Orthophosphate + Oxaloacetate (R00344, EC 6.4.1.1). Catalysed by pyruvate carboxylase subunit A: MA03_00880.
- Oxaloacetate <=> Phosphoenolpyruvate. ATP + Oxaloacetate <=> ADP + Phosphoenolpyruvate + CO2 (R00341, EC 4.1.1.49). Catalysed by phosphoenolpyruvate carboxykinase (ATP): MA03_01785.

[Compounds on the reference map, across all species]
Pyruvate; Acetyl-CoA; Acetate; Oxaloacetate; Succinate; Formate; Thiamin diphosphate; Phosphoenolpyruvate; Malonyl-CoA; Acetaldehyde; Fumarate; (S)-Malate; (S)-Lactate; Acetyl phosphate; (R)-Lactate; Acetoacetyl-CoA; (S)-Lactaldehyde; Ethanol; Methylglyoxal; (R)-Lactaldehyde; (R)-2-Hydroxybutane-1,2,4-tricarboxylate; (R)-2-Ethylmalate; alpha-Isopropylmalate; Acetylenedicarboxylate; (R)-S-Lactoylglutathione; 2-Hydroxyethylenedicarboxylate; 2-(alpha-Hydroxyethyl)thiamine diphosphate; Acetyl adenylate; 2-Propylmalate; Enzyme N6-(lipoyl)lysine; Enzyme N6-(dihydrolipoyl)lysine; [Dihydrolipoyllysine-residue acetyltransferase] S-acetyldihydrolipoyllysine

This pathway is Pyruvate metabolism - Infirmifilum uzonense.
KEGG pathway thf00620
Class: Metabolism > Carbohydrate metabolism

[Modules complete in this genome]
- Pyruvate oxidation, pyruvate => acetyl-CoA (M00307)

[Related pathways]
- Glycolysis / Gluconeogenesis; Citrate cycle (TCA cycle); Fatty acid biosynthesis; Alanine, aspartate and glutamate metabolism; Glycine, serine and threonine metabolism; Valine, leucine and isoleucine biosynthesis; Lysine biosynthesis; Glyoxylate and dicarboxylate metabolism; Propanoate metabolism; Butanoate metabolism; Nicotinate and nicotinamide metabolism
